Organism: Chlorocebus sabaeus
Source: Rat Genome Database Pathway Ontology annotations
Evidence codes: ISO sequence orthology

Genes annotated directly: ISO from SMPDB (14):
HK2, UGP2, AGL, MGAM, GBE1, UGDH, LOC103246928, PGM1, PYGL, SI, GCK, GYS2, PGM2L1, GPI

Pathway: starch and sucrose metabolic pathway
Those metabolic reactions involved in the synthesis, utilization and/or degradation of starch and sucrose, as depicted in the KEGG diagram. Starch is a polysaccharide produced by all green plants and is an important carbohydrate in the human diet. Sucrose, or the table sugar is a disaccharide of glucose and fructose that is produced by plants and cyanobacteria.
Identifier: PW:0000151
Parent terms: is a carbohydrate metabolic pathway
